Hexose metabolism in Chryseolinea soli

Class: Carbohydrate metabolism. Proteins placed by automatic annotation (unreviewed entries).

Member: aldose 1-epimerase (EC 5.1.3.3). Genes: D4L85_01420 (A0A385SFU4), D4L85_00640 (A0A385SY96), D4L85_30060 (A0A385T0H6)
  alpha-D-glucose = beta-D-glucose [RHEA:10264]
